A KEGG organism pathway
Organism: Dokdonia donghaensis (Prokaryotes > Bacteria > Bacteroidota > Dokdonia)
Projected from a reference pathway through KEGG orthologs, so not all of it need apply to this organism.

Reactions
  di-trans,poly-cis-Undecaprenyl diphosphate => di-trans,poly-cis-Undecaprenyl phosphate. di-trans,poly-cis-Undecaprenyl diphosphate + H2O <=> di-trans,poly-cis-Undecaprenyl phosphate + Orthophosphate (R05627, EC 3.6.1.27). Catalysed by undecaprenyl-diphosphatase: uppP (I597_0714); undecaprenyl-diphosphatase: I597_1370, I597_1493.
  UDP-N-acetyl-D-glucosamine + di-trans,poly-cis-Undecaprenyl phosphate => N-Acetyl-alpha-D-glucosaminyl-diphospho-ditrans,octacis-undecaprenol. UDP-N-acetyl-D-glucosamine + di-trans,poly-cis-Undecaprenyl phosphate <=> N-Acetyl-alpha-D-glucosaminyl-diphospho-ditrans,octacis-undecaprenol + UMP (R12859, EC 2.7.8.33). Catalysed by UDP-GlcNAc:undecaprenyl-phosphate/decaprenyl-phosphate GlcNAc-1-phosphate transferase: tagO (I597_2178).

The pathway described above: Teichoic acid biosynthesis - Dokdonia donghaensis
KEGG pathway ddo00552
Class: Metabolism > Glycan biosynthesis and metabolism

Teichoic acids (TAs) are a class of cell surface glycopolymers found in the cell wall of Gram-positive bacteria. They are anionic polymers consisting of glycerol phosphate (GroP) or ribitol phosphate (RboP) repeat units linked by phosphodiester bonds. There are two types of teichoic acids: wall teichoic acid (WTA), which is attached to peptidoglycan by a disaccharide linkage unit, and lipoteichoic acid (LTA), which is attached to the plasma membrane by the Glc-DAG anchor. The repat units of both WTA and LTA may further be modified by glycosyl residues and/or D-alanine esters, generating structural variations.
